Organism: Calamus simplicifolius
Source: MapMan bin assignment (PLAZA 5.0)

Component NPSN11 (1):
CALSI_Maker00039837

Component SYP71 (8):
CALSI_Maker00018393, CALSI_Maker00022538, CALSI_Maker00028853, CALSI_Maker00032750, CALSI_Maker00037494, CALSI_Maker00037640, CALSI_Maker00040925, CALSI_Maker00048483

Component VAMP721/VAMP722 (4):
CALSI_Maker00000088, CALSI_Maker00026226, CALSI_Maker00036009, CALSI_Maker00038531

MapMan bin: Cell cycle organisation > cytokinesis > cell-plate formation > SNARE cell-plate vesicle fusion complex
Identifier: 13.4.2.3
Parent bin: Cell cycle organisation > cytokinesis > cell-plate formation
Child terms with annotated genes: Cell cycle organisation > cytokinesis > cell-plate formation > SNARE cell-plate vesicle fusion complex > Qb-SNARE component NPSN11 (1); Cell cycle organisation > cytokinesis > cell-plate formation > SNARE cell-plate vesicle fusion complex > Qc-SNARE component SYP71 (8); Cell cycle organisation > cytokinesis > cell-plate formation > SNARE cell-plate vesicle fusion complex > R-SNARE component VAMP721/VAMP722 (4)
